AGORA2 Haemophilus aegyptius ATCC 11116: genome-scale metabolic model of Haemophilus aegyptius ATCC 11116 (version 2.01)
AGORA2 reconstructs the metabolism of human-associated microbes: drafts from KBase/ModelSEED refined with the DEMETER pipeline (Heinken et al. 2023, PMID 36658342).

The model has 1179 reactions, 1095 metabolites and 459 genes. Metabolites by compartment: cytoplasm 871, extracellular 112, periplasm 112.
Reactions are grouped by the subsystem they have in other AGORA2 strains.

Subsystems (reactions, genes):
- Transport, periplasmatic: 227, 0
- Glycerophospholipid metabolism: 174, 16
- Exchange/demand reaction: 119, 106
- Fatty acid synthesis: 102, 6
- Nucleotide interconversion: 57, 24
- Cell wall biosynthesis: 41, 17
- Lipopolysaccharide biosynthesis: 30, 15
- Valine, leucine, and isoleucine metabolism: 20, 11
- Folate metabolism: 20, 14
- Pyrimidine synthesis: 20, 13
- Glycolysis/gluconeogenesis: 19, 16
- Peptide metabolism: 18, 5
- Ubiquinone and other terpenoid-quinone biosynthesis: 18, 6
- Methionine and cysteine metabolism: 17, 13
- Pentose phosphate pathway: 17, 13
- Pyruvate metabolism: 16, 17
- Respiration: 15, 5
- Citric acid cycle: 14, 13
- Terpenoid backbone biosynthesis: 14, 7
- Glycine, serine, alanine, and threonine metabolism: 13, 13
- Pyrimidine catabolism: 12, 7
- Aminosugar metabolism: 11, 11
- Vitamin B2 metabolism: 11, 11
- Vitamin B6 metabolism: 10, 7
- Arginine and proline metabolism: 10, 15
- Histidine metabolism: 10, 9
- Phenylalanine metabolism: 10, 11
- NAD metabolism: 9, 5
- CoA synthesis: 8, 5
- Purine synthesis: 8, 6
- Tryptophan metabolism: 8, 6
- Alanine and aspartate metabolism: 7, 6
- Purine catabolism: 7, 3
- Vitamin B12 metabolism: 6, 0
- Lysine metabolism: 6, 5
- Thiamine metabolism: 6, 4
- Biotin metabolism: 5, 7
- Drug metabolism: 5, 2
- Propanoate metabolism: 4, 6
- Cholesterol metabolism: 4, 3
- Fructose and mannose metabolism: 4, 4
- Galactose metabolism: 4, 4
- Nucleotide salvage pathway: 3, 4
- Glutathione metabolism: 3, 6
- Tetrahydrobiopterin metabolism: 3, 2
- Glutamate metabolism: 3, 3
- Inositol phosphate metabolism: 3, 1
- Tyrosine metabolism: 3, 4
- ROS detoxification: 3, 3
- Pentose and glucuronate interconversions: 2, 1
- Fatty acid oxidation: 2, 2
- Glyoxylate and dicarboxylate metabolism: 2, 5
- Nucleotide sugar metabolism: 2, 1
- Urea cycle: 2, 1
- Others: 2, 2
- Sulfur metabolism: 2, 2
- Heme synthesis: 1, 1
- Starch and sucrose metabolism: 1, 1
- tRNA Charging: 1, 1
- Miscellaneous: 1, 1
- Oxidative phosphorylation: 1, 1
- Selenoamino acid metabolism: 1, 1
- Unassigned: 1, 1
- Reactions with no subsystem: 1, 0